Pyruvate fermentation in [Bacteroides] pectinophilus ATCC 43243

Class: Fermentation. Proteins placed by automatic annotation (unreviewed entries).

Sub-pathway: formate from pyruvate
Step 1 of 1: formate C-acetyltransferase (EC 2.3.1.54). Genes: BACPEC_03240 (B7AWZ0)
  formate + acetyl-CoA = pyruvate + CoA [RHEA:11844]
